# DNA damage response > interstrand crosslink (ICL) repair

Organism: Capsicum annuum
Source: MapMan bin assignment (PLAZA 5.0)

DNA damage response > interstrand crosslink (ICL) repair > repair factor (SNM) (1):
CAN.G473.164

DNA damage response > interstrand crosslink (ICL) repair > dsDNA helicase (FANCJ) (1):
CAN.G641.47

Identifier: 14.8
Parent bin: DNA damage response
Child terms with annotated genes: DNA damage response > interstrand crosslink (ICL) repair > repair factor (SNM) (1); DNA damage response > interstrand crosslink (ICL) repair > dsDNA helicase (FANCJ) (1)
